# Sulfur metabolism - Thermoleophilum album
KEGG pathway talu00920
Organism: Thermoleophilum album (Prokaryotes > Bacteria > Actinomycetota > Thermoleophilum)
Projected from a reference pathway through KEGG orthologs, so not all of it need apply to this organism.
Class: Metabolism > Energy metabolism

Sulfur is an essential element for life and the metabolism of organic sulfur compounds plays an important role in the global sulfur cycle. Sulfur occurs in various oxidation states ranging from +6 in sulfate to -2 in sulfide (H2S). Sulfate reduction can occur in both an energy consuming assimilatory pathway and an energy producing dissimilatory pathway. The assimilatory pathway, which is found in a wide range of organisms, produces reduced sulfur compounds for the biosynthesis of S-containing amino acids and does not lead to direct excretion of sulfide. In the dissimilatory pathway, which is restricted to obligatory anaerobic bacterial and archaeal lineages, sulfate (or sulfur) is the terminal electron acceptor of the respiratory chain producing large quantities of inorganic sulfide. Both pathways start from the activation of sulfate by reaction with ATP to form adenylyl sulfate (APS). In the assimilatory pathway APS is converted to 3'-phosphoadenylyl sulfate (PAPS) and then reduced to sulfite, and sulfite is further reduced to sulfide by the assimilatory sulfite reductase. In the dissimilatory pathway APS is directly reduced to sulfite, and sulfite is further reduced to sulfide by the dissimilatory sulfite reductase. The capacity for oxidation of sulfur is quite widespread among bacteria and archaea, comprising phototrophs and chemolithoautotrophs. The SOX (sulfur-oxidation) system is a well-known sulfur oxidation pathway and is found in both photosynthetic and non-photosynthetic sulfur-oxidizing bacteria. Green sulfur bacteria and purple sulfur bacteria carry out anoxygenic photosynthesis with reduced sulfur compounds such as sulfide and elemental sulfur, as well as thiosulfate (in some species with the SOX system), as the electron donor for photoautotrophic growth. In some chemolithoautotrophic sulfur oxidizers (such as Thiobacillus denitrificans), it has been suggested that dissimilatory sulfur reduction enzymes operate in the reverse direction, forming a sulfur oxidation pathway from sulfite to APS and then to sulfate.

Cysteine biosynthesis, serine => cysteine (module M00021, complete in this genome):
1. L-Serine => O-Acetyl-L-serine. L-Serine + Acetyl-CoA <=> O-Acetyl-L-serine + CoA (R00586, EC 2.3.1.30). Catalysed by serine O-acetyltransferase: cysE (JDY09_04315).
2. O-Acetyl-L-serine + Hydrogen sulfide => L-Cysteine. O-Acetyl-L-serine + Hydrogen sulfide <=> L-Cysteine + Acetate (R00897, EC 2.5.1.47). Catalysed by cysteine synthase: cysK (JDY09_04310).

Assimilatory sulfate reduction, sulfate => H2S (module M00176, partly present):
1. Sulfate <=> Adenylyl sulfate. ATP + Sulfate <=> Diphosphate + Adenylyl sulfate (R00529, EC 2.7.7.4). Catalysed by sulfate adenylyltransferase subunit 1: JDY09_09105; sulfate adenylyltransferase subunit 2: cysD (JDY09_09100).
2. Adenylyl sulfate => 3'-Phosphoadenylyl sulfate. ATP + Adenylyl sulfate <=> ADP + 3'-Phosphoadenylyl sulfate (R00509, EC 2.7.1.25). Catalysed by adenylylsulfate kinase: cysC (JDY09_09110).
3. 3'-Phosphoadenylyl sulfate => Sulfite. Thioredoxin + 3'-Phosphoadenylyl sulfate <=> Thioredoxin disulfide + Sulfite + Adenosine 3',5'-bisphosphate (R02021, EC 1.8.4.8). Catalysed by phosphoadenosine phosphosulfate reductase: JDY09_09095.
4. Sulfite <=> Hydrogen sulfide. Reaction R00858 or R00859. No gene is listed for this step.

Further reactions:
* 3'-Phosphoadenylyl sulfate => Adenylyl sulfate. 3'-Phosphoadenylyl sulfate + H2O <=> Adenylyl sulfate + Orthophosphate (R00508, EC 3.1.3.7). Catalysed by bifunctional oligoribonuclease and PAP phosphatase NrnA: JDY09_05230.
* Thiosulfate => Sulfite. Thiosulfate + Cyanide ion <=> Sulfite + Thiocyanate (R01931, EC 2.8.1.1). Catalysed by thiosulfate/3-mercaptopyruvate sulfurtransferase: JDY09_06515.
* Alkanesulfonate => Sulfite. Alkanesulfonate + Reduced FMN + Oxygen <=> Aldehyde + FMN + Sulfite + H2O (R07210, EC 1.14.14.5). Catalysed by alkanesulfonate monooxygenase: JDY09_03250.
* Methanesulfonic acid => Sulfite. Methanesulfonic acid + Reduced FMN + Oxygen <=> FMN + Sulfite + H2O + Formaldehyde (R10206, EC 1.14.14.34, 1.14.14.5). Catalysed by alkanesulfonate monooxygenase: JDY09_03250.

Other genes on the map:
* JDY09_07955: sulfate ABC transporter substrate-binding protein [K23163]
* cysT (JDY09_07950): sulfate ABC transporter permease subunit CysT [K02046]
* JDY09_07945: sulfate ABC transporter permease subunit [K02047]
* JDY09_07940: TOBE-like domain-containing protein [K02045; EC 7.3.2.3]

Modules complete in this genome:
* Cysteine biosynthesis, serine => cysteine (M00021)
